Organism: Ananas comosus
Source: MapMan bin assignment (PLAZA 5.0)

Writer component BMI1 (2):
Aco005235 LOC109712665

Writer component RING1 (1):
LOC109713170

Regulatory component EMF1 (1):
LOC109716712

Component LHP1 (1):
LOC109728728

LHP1-regulatory component ELP1 (1):
- LOC109720125 (WD repeat and HMG-box DNA-binding protein 1)

MapMan bin: Chromatin organisation > post-translational histone modification > PRC1 bifunctional histone ubiquitination and methylation reader complex > core components
Identifier: 12.3.6.1
Parent bin: Chromatin organisation > post-translational histone modification > PRC1 bifunctional histone ubiquitination and methylation reader complex
Child terms with annotated genes: Chromatin organisation > post-translational histone modification > PRC1 bifunctional histone ubiquitination and methylation reader complex > core components > modification writer component BMI1 (2); Chromatin organisation > post-translational histone modification > PRC1 bifunctional histone ubiquitination and methylation reader complex > core components > modification writer component RING1 (1); Chromatin organisation > post-translational histone modification > PRC1 bifunctional histone ubiquitination and methylation reader complex > core components > regulatory component EMF1 (1); Chromatin organisation > post-translational histone modification > PRC1 bifunctional histone ubiquitination and methylation reader complex > core components > modification reader component LHP1 (1); Chromatin organisation > post-translational histone modification > PRC1 bifunctional histone ubiquitination and methylation reader complex > core components > LHP1-regulatory component ELP1 (1)
